DUMP biosynthesis in Cognatiluteimonas weifangensis

Class: Pyrimidine metabolism. Proteins placed by automatic annotation (unreviewed entries).

Sub-pathway: dUMP from dCTP (dUTP route)
Step 1 of 2: dCTP deaminase (EC 3.5.4.13). Genes: dcd (D0Y53_10340, A0A372DJ04)
  dCTP + H2O + H(+) = dUTP + NH4(+) [RHEA:22680]
Step 2 of 2: dUTP diphosphatase (EC 3.6.1.23). Genes: dut (D0Y53_04310, A0A372DQC0)
  dUTP + H2O = dUMP + diphosphate + H(+) [RHEA:10248]
